Organism: Solanum tuberosum
Source: MapMan bin assignment (PLAZA 5.0)

Genes assigned to this bin (1):
- LOC102601196 (bifunctional dTDP-4-dehydrorhamnose 3,5-epimerase/dTDP-4-dehydrorhamnose reductase)

MapMan bin: Carbohydrate metabolism > nucleotide sugar biosynthesis > nucleotide rhamnose biosynthesis > dTDP-rhamnose synthase (NRS-ER)
Identifier: 3.13.6.2
Parent bin: Carbohydrate metabolism > nucleotide sugar biosynthesis > nucleotide rhamnose biosynthesis
